Organism: Salmonella bongori serovar 66:z41:- str. SA19983605. Proteins placed by automatic annotation (unreviewed entries).

Member: N-acetylglucosamine kinase (EC 2.7.1.59). Genes: nagK (LFZ56_12690, A0A248KAE9)
  N-acetyl-D-glucosamine + ATP = N-acetyl-D-glucosamine 6-phosphate + ADP + H(+) [RHEA:17417]
Member: anhydro-N-acetylmuramic acid kinase (EC 2.7.1.170). Genes: anmK (LFZ56_11585, A0A248K9A4)
  1,6-anhydro-N-acetyl-beta-muramate + ATP + H2O = N-acetyl-D-muramate 6-phosphate + ADP + H(+) [RHEA:24952]
Member: N-acetylmuramic acid 6-phosphate etherase (EC 4.2.1.126). Genes: murQ (LFZ56_05845, A0A248K6A3)
  N-acetyl-D-muramate 6-phosphate + H2O = N-acetyl-D-glucosamine 6-phosphate + (R)-lactate [RHEA:26410]
Member: UDP-N-acetylmuramate L-alanyl-gamma-D-glutamyl-meso-2,6-diaminoheptanedioate ligase (EC 6.3.2.45). Genes: mpl (LFZ56_19245, A0A248KDR8)
  UDP-N-acetyl-alpha-D-muramate + L-alanyl-gamma-D-glutamyl-meso-2,6-diaminopimelate + ATP = UDP-N-acetyl-alpha-D-muramoyl-L-alanyl-gamma-D-glutamyl-meso-2,6-diaminopimelate + ADP + phosphate + H(+) [RHEA:29563]
Other members. Genes: nagZ (LFZ56_12745, A0A248KA33)

Pathway: peptidoglycan recycling (cell wall biogenesis) in Salmonella bongori serovar 66:z41:- str. SA19983605.
